MapMan bin: Solute transport > carrier-mediated transport > MFS superfamily
Species: Micromonas commoda
Database: MapMan bin assignment (PLAZA 5.0)
Identifier: 24.2.2
Parent bin: Solute transport > carrier-mediated transport
Child terms with annotated genes: Solute transport > carrier-mediated transport > MFS superfamily > SP family (4); Solute transport > carrier-mediated transport > MFS superfamily > nitrate transporter (NRT2) (4); Solute transport > carrier-mediated transport > MFS superfamily > organic anion transporter (OATP) (1); Solute transport > carrier-mediated transport > MFS superfamily > ATP:ADP antiporter (NTT) (1); Solute transport > carrier-mediated transport > MFS superfamily > molybdate anion transporter (MOT2) (2); Solute transport > carrier-mediated transport > MFS superfamily > anion transporter (Fabaceae-N70) (3); Solute transport > carrier-mediated transport > MFS superfamily > DHA-1 family (1); Solute transport > carrier-mediated transport > MFS superfamily > OCT family (3); Solute transport > carrier-mediated transport > MFS superfamily > small solute transporter (BT1) (2); Solute transport > carrier-mediated transport > MFS superfamily > phosphate transporter (PHT4) (6); Solute transport > carrier-mediated transport > MFS superfamily > organic phosphate/glycerol-3-phosphate permease (G3P) (3); Solute transport > carrier-mediated transport > MFS superfamily > anion transporter (NRT1/PTR) (1)

Solute transport > carrier-mediated transport > MFS superfamily > SP family (4):
MCO12G446, MCO01G618, MCO07G165, MCO12G068

Solute transport > carrier-mediated transport > MFS superfamily > nitrate transporter (NRT2) (4):
- MCO01G589
- MCO01G627
- MCO13G356
- MCO01G378

Solute transport > carrier-mediated transport > MFS superfamily > organic anion transporter (OATP) (1):
MCO16G208

Solute transport > carrier-mediated transport > MFS superfamily > ATP:ADP antiporter (NTT) (1):
MCO06G277

Solute transport > carrier-mediated transport > MFS superfamily > molybdate anion transporter (MOT2) (2):
MCO10G369, MCO15G528

Solute transport > carrier-mediated transport > MFS superfamily > anion transporter (Fabaceae-N70) (3):
MCO09G592, MCO14G087, MCO04G547

Solute transport > carrier-mediated transport > MFS superfamily > DHA-1 family (1):
- MCO05G490

Solute transport > carrier-mediated transport > MFS superfamily > OCT family (3):
MCO05G360 MCO11G350 MCO14G329

Solute transport > carrier-mediated transport > MFS superfamily > small solute transporter (BT1) (2):
MCO07G546, MCO11G178

Solute transport > carrier-mediated transport > MFS superfamily > phosphate transporter (PHT4) (6):
MCO05G692, MCO16G370, MCO07G358, MCO02G404, MCO11G154, MCO09G593

Solute transport > carrier-mediated transport > MFS superfamily > organic phosphate/glycerol-3-phosphate permease (G3P) (3):
- MCO01G102
- MCO03G386
- MCO12G416

Solute transport > carrier-mediated transport > MFS superfamily > anion transporter (NRT1/PTR) (1):
- MCO02G088
